Glycolysis in Armillaria solidipes

Class: Carbohydrate degradation. Proteins placed by automatic annotation (unreviewed entries).

Sub-pathway: D-glyceraldehyde 3-phosphate and glycerone phosphate from D-glucose
Step 1 of 4: hexokinase (EC 2.7.1.1). Genes: ARMSODRAFT_960303 (A0A2H3BJV2)
  a D-hexose + ATP = a D-hexose 6-phosphate + ADP + H(+) [RHEA:22740]
  D-fructose + ATP = D-fructose 6-phosphate + ADP + H(+) [RHEA:16125]
Step 2 of 4: glucose-6-phosphate isomerase (EC 5.3.1.9). Genes: pgi (ARMSODRAFT_946578, A0A2H3C8Q4)
  alpha-D-glucose 6-phosphate = beta-D-fructose 6-phosphate [RHEA:11816]
Step 3 of 4: 6-phosphofructokinase (EC 2.7.1.11). Genes: ARMSODRAFT_949916 (A0A2H3C8Q8)
  beta-D-fructose 6-phosphate + ATP = beta-D-fructose 1,6-bisphosphate + ADP + H(+) [RHEA:16109]
Step 4 of 4: fructose-bisphosphate aldolase (EC 4.1.2.13). Genes: ARMSODRAFT_960947 (A0A2H3B3Y2), ARMSODRAFT_945328 (A0A2H3B7Y8)
  beta-D-fructose 1,6-bisphosphate = D-glyceraldehyde 3-phosphate + dihydroxyacetone phosphate [RHEA:14729]

Sub-pathway: D-glyceraldehyde 3-phosphate from glycerone phosphate
Step 1 of 1: triose-phosphate isomerase (EC 5.3.1.1). Genes: ARMSODRAFT_1012097 (A0A2H3CNK4)
  D-glyceraldehyde 3-phosphate = dihydroxyacetone phosphate [RHEA:18585]

Sub-pathway: pyruvate from D-glyceraldehyde 3-phosphate
Step 1 of 5: glyceraldehyde-3-phosphate dehydrogenase (phosphorylating) (EC 1.2.1.12); glyceraldehyde-3-phosphate dehydrogenase (NAD(P)(+)) (phosphorylating) (EC 1.2.1.59). Genes: ARMSODRAFT_954748 (A0A2H3BM20)
  D-glyceraldehyde 3-phosphate + phosphate + NAD(+) = (2R)-3-phospho-glyceroyl phosphate + NADH + H(+) [RHEA:10300]
  S-nitroso-L-cysteinyl-[GAPDH] + L-cysteinyl-[protein] = L-cysteinyl-[GAPDH] + S-nitroso-L-cysteinyl-[protein] [RHEA:66684]
Step 3 of 5: phosphoglycerate mutase (2,3-diphosphoglycerate-dependent) (EC 5.4.2.11); phosphoglycerate mutase (2,3-diphosphoglycerate-independent) (EC 5.4.2.12). Genes: ARMSODRAFT_963011 (A0A2H3AYH1)
  (2R)-2-phosphoglycerate = (2R)-3-phosphoglycerate [RHEA:15901]
Step 4 of 5: phosphopyruvate hydratase (EC 4.2.1.11). Genes: ARMSODRAFT_1078640 (A0A2H3C0A4)
  (2R)-2-phosphoglycerate = phosphoenolpyruvate + H2O [RHEA:10164]
Step 5 of 5: pyruvate kinase (EC 2.7.1.40). Genes: ARMSODRAFT_949381 (A0A2H3CE09)
  pyruvate + ATP = phosphoenolpyruvate + ADP + H(+) [RHEA:18157]

Not placed at a step:
Other members. Genes: ARMSODRAFT_708332 (A0A2H3BVE5)
